Organism: Dokdonella immobilis. Proteins placed by automatic annotation (unreviewed entries).

Sub-pathway: AMP from IMP
Step 1 of 2: adenylosuccinate synthase (EC 6.3.4.4). Genes: purA (SAMN05216289_105210, A0A1I4WNE5)
  IMP + L-aspartate + GTP = N(6)-(1,2-dicarboxyethyl)-AMP + GDP + phosphate + 2 H(+) [RHEA:15753]
Step 2 of 2: adenylosuccinate lyase (EC 4.3.2.2). Genes: SAMN05216289_105154 (A0A1I4WN85)
  (2S)-2-[5-amino-1-(5-phospho-beta-D-ribosyl)imidazole-4-carboxamido]succinate = 5-amino-1-(5-phospho-beta-D-ribosyl)imidazole-4-carboxamide + fumarate [RHEA:23920]
  N(6)-(1,2-dicarboxyethyl)-AMP = fumarate + AMP [RHEA:16853]

Pathway: AMP biosynthesis via de novo pathway (purine metabolism) in Dokdonella immobilis.
